phycoerythrobilin biosynthesis I in Ectocarpus crouaniorum
Subsystem of 16bestgem Ectocarpus crouaniorum 2c MALE, a genome-scale metabolic model of Ectocarpus crouaniorum. It holds 3 reactions and 4 genes.

reaction | equation | compartment | EC | gene rule | PMID
RXN-17523 | protoheme + 3 dioxygen + 6 a reduced ferredoxin [iron-sulfur] cluster + 8 H+ => (Z,Z)-biliverdin-IX α + Fe2+ + carbon monoxide + 6 an oxidized ferredoxin [iron-sulfur] cluster + 3 H2O | cytosol | - | E_crouaniorum_2c_M_contig10_1255_1 | -
15,16-dihydrobiliverdin:ferredoxin oxidoreductase | (Z,Z)-biliverdin-IX α + 2 a reduced ferredoxin [iron-sulfur] cluster + 2 H+ => 15,16-dihydrobiliverdin + 2 an oxidized ferredoxin [iron-sulfur] cluster | cytosol | - | (E_crouaniorum_2c_M_contig59_15167_1) or (E_crouaniorum_2c_M_contig20_5851_1) | -
(3Z)-phycoerythrobilin:ferredoxin oxidoreductase | 15,16-dihydrobiliverdin + 2 a reduced ferredoxin [iron-sulfur] cluster + 2 H+ => (3Z)-phycoerythrobilin + 2 an oxidized ferredoxin [iron-sulfur] cluster | cytosol | - | E_crouaniorum_2c_M_contig44_12983_1 | -

Genes: E_crouaniorum_2c_M_contig59_15167_1, E_crouaniorum_2c_M_contig20_5851_1, E_crouaniorum_2c_M_contig44_12983_1, E_crouaniorum_2c_M_contig10_1255_1